Taurine and hypotaurine metabolism in Klebsiella quasivariicola
Subsystem of 2026240.29 (emmamglass/ProbioticsAndWomensHealth), a genome-scale metabolic model of Klebsiella quasivariicola. It holds 5 reactions and 11 genes.
The model file names no subsystems; reactions are grouped by the subsystem or pathway that their identifiers have in BiGG, VMH, KEGG or MetaCyc, so a group may be only a fragment of its pathway.
Identifiers like kqv:B8P98_08330 are KEGG genes, often of other species, which seem to stand in for this genome's matching genes.

reaction | equation | compartment | EC | gene rule | PMID
rxn34298_c: Acetyl-Coa:Phosphate Acetyltransferase | Phosphate + Acetyl-CoA <=> Acetylphosphate + CoA | cytosol | 2.3.1.8 | kqv:B8P98_08330 or rtg:NCTC13098_06494 or kpr:KPR_1912 or kqv:B8P98_07480 | -
rxn34299_c: Acetate Kinase (Ec:2.7.2.1) | ATP + Acetate <=> ADP + Acetylphosphate | cytosol | 2.7.2.1, 2.7.2.15 | achr:C2U31_11105 or kqv:B8P98_08335 | -
rxn01233_c: Taurine:2-oxoglutarate aminotransferase | Taurine + 2-Oxoglutarate <=> Sulfoacetaldehyde + L-Glutamate | cytosol | 2.6.1.55 | kvq:SP68_21405 | -
rxn03630_c: Taurine, 2-oxoglutarate:O2 oxidoreductase (sulfite-forming) | O2 + 2-Oxoglutarate + Taurine => Aminoacetaldehyde + CO2 + Succinate + Sulfite | cytosol | 1.14.11.17 | eoc:CE10_0333 or kpn:KPN_00314 | -
rxn06025_c: (5-L-Glutamyl)-Peptide:Taurine 5-Glutamyltransferase | (5-L-Glutamyl)-peptide + Taurine <=> 5-Glutamyl-taurine + Peptide | cytosol | 2.3.2.2 | kqv:B8P98_01590 or bph:Bphy_4543 | -

Genes: kqv:B8P98_08330, rtg:NCTC13098_06494, kpr:KPR_1912, kqv:B8P98_07480, kvq:SP68_21405, eoc:CE10_0333, kpn:KPN_00314, achr:C2U31_11105, kqv:B8P98_08335, kqv:B8P98_01590, bph:Bphy_4543